MapMan bin: Chromatin organisation > chromatin structure > DNA wrapping > histone (H2B)
Species: Aquilegia oxysepala
Database: MapMan bin assignment (PLAZA 5.0)
Identifier: 12.1.1.2
Parent bin: Chromatin organisation > chromatin structure > DNA wrapping

Genes assigned to this bin (2):
- Aqoxy1G01038
- Aqoxy3G01113
